A KEGG organism pathway
Organism: Shewanella decolorationis (Prokaryotes > Bacteria > other Gammaproteobacteria > Shewanella)
The steps and any description are KEGG's general ones. This genome's genes are matched to them by orthology.

[Reaction sequence 1]
(1) 5-Phospho-alpha-D-ribose 1-diphosphate + L-Glutamine => 5-Phosphoribosylamine. 5-Phosphoribosylamine + Diphosphate + L-Glutamate <=> L-Glutamine + 5-Phospho-alpha-D-ribose 1-diphosphate + H2O (R01072, EC 2.4.2.14). Catalysed by amidophosphoribosyltransferase: purF (D0436_08475).
(2) 5-Phosphoribosylamine => 5'-Phosphoribosylglycinamide. ATP + 5-Phosphoribosylamine + Glycine <=> ADP + Orthophosphate + 5'-Phosphoribosylglycinamide (R04144, EC 6.3.4.13). Catalysed by phosphoribosylamine---glycine ligase: purD (D0436_03065).
(3) 5'-Phosphoribosylglycinamide => 5'-Phosphoribosyl-N-formylglycinamide. 10-Formyltetrahydrofolate + 5'-Phosphoribosylglycinamide <=> Tetrahydrofolate + 5'-Phosphoribosyl-N-formylglycinamide (R04325, EC 2.1.2.2). Catalysed by phosphoribosylglycinamide formyltransferase 1: purN (D0436_13585). Alternatively: Formate + ATP + 5'-Phosphoribosylglycinamide <=> ADP + Orthophosphate + 5'-Phosphoribosyl-N-formylglycinamide (R06974, EC 6.3.1.21). Catalysed by phosphoribosylglycinamide formyltransferase 2: purT (D0436_17370).
(4) 5'-Phosphoribosyl-N-formylglycinamide => 2-(Formamido)-N1-(5'-phosphoribosyl)acetamidine. ATP + 5'-Phosphoribosyl-N-formylglycinamide + L-Glutamine + H2O <=> ADP + Orthophosphate + 2-(Formamido)-N1-(5'-phosphoribosyl)acetamidine + L-Glutamate (R04463, EC 6.3.5.3). Catalysed by phosphoribosylformylglycinamidine synthase: purL (D0436_07385).
(5) 2-(Formamido)-N1-(5'-phosphoribosyl)acetamidine => Aminoimidazole ribotide. ATP + 2-(Formamido)-N1-(5'-phosphoribosyl)acetamidine <=> ADP + Orthophosphate + Aminoimidazole ribotide (R04208, EC 6.3.3.1). Catalysed by phosphoribosylformylglycinamidine cyclo-ligase: purM (D0436_13580).
(6) Aminoimidazole ribotide => 5-Carboxyamino-1-(5-phospho-D-ribosyl)imidazole. ATP + Aminoimidazole ribotide + HCO3- <=> ADP + Orthophosphate + 5-Carboxyamino-1-(5-phospho-D-ribosyl)imidazole (R07404, EC 6.3.4.18). Catalysed by 5-(carboxyamino)imidazole ribonucleotide synthase: purK (D0436_17140).
(7) 5-Carboxyamino-1-(5-phospho-D-ribosyl)imidazole <=> 1-(5-Phospho-D-ribosyl)-5-amino-4-imidazolecarboxylate (R07405, EC 5.4.99.18). Catalysed by 5-(carboxyamino)imidazole ribonucleotide mutase: purE (D0436_17135).
(8) 1-(5-Phospho-D-ribosyl)-5-amino-4-imidazolecarboxylate <=> 1-(5'-Phosphoribosyl)-5-amino-4-(N-succinocarboxamide)-imidazole. ATP + 1-(5-Phospho-D-ribosyl)-5-amino-4-imidazolecarboxylate + L-Aspartate <=> ADP + Orthophosphate + 1-(5'-Phosphoribosyl)-5-amino-4-(N-succinocarboxamide)-imidazole (R04591, EC 6.3.2.6). Catalysed by phosphoribosylaminoimidazole-succinocarboxamide synthase: D0436_19430.
(9) 1-(5'-Phosphoribosyl)-5-amino-4-(N-succinocarboxamide)-imidazole <=> 1-(5'-Phosphoribosyl)-5-amino-4-imidazolecarboxamide. 1-(5'-Phosphoribosyl)-5-amino-4-(N-succinocarboxamide)-imidazole <=> Fumarate + 1-(5'-Phosphoribosyl)-5-amino-4-imidazolecarboxamide (R04559, EC 4.3.2.2). Catalysed by adenylosuccinate lyase: purB (D0436_11680).
(10) 1-(5'-Phosphoribosyl)-5-amino-4-imidazolecarboxamide => 1-(5'-Phosphoribosyl)-5-formamido-4-imidazolecarboxamide. 10-Formyltetrahydrofolate + 1-(5'-Phosphoribosyl)-5-amino-4-imidazolecarboxamide <=> Tetrahydrofolate + 1-(5'-Phosphoribosyl)-5-formamido-4-imidazolecarboxamide (R04560, EC 2.1.2.3). Catalysed by phosphoribosylaminoimidazolecarboxamide formyltransferase / IMP cyclohydrolase: purH (D0436_03070).
(11) 1-(5'-Phosphoribosyl)-5-formamido-4-imidazolecarboxamide <=> IMP. IMP + H2O <=> 1-(5'-Phosphoribosyl)-5-formamido-4-imidazolecarboxamide (R01127, EC 3.5.4.10). Catalysed by phosphoribosylaminoimidazolecarboxamide formyltransferase / IMP cyclohydrolase: purH.

[Reaction sequence 2]
(1) IMP => Xanthosine 5'-phosphate. IMP + NAD+ + H2O <=> Xanthosine 5'-phosphate + NADH + H+ (R01130, EC 1.1.1.205). Catalysed by IMP dehydrogenase: guaB (D0436_07360).
(2) Xanthosine 5'-phosphate => GMP. ATP + Xanthosine 5'-phosphate + Ammonia <=> AMP + Diphosphate + GMP (R01230, EC 6.3.5.2). Catalysed by GMP synthase (glutamine-hydrolysing): guaA (D0436_07365). Alternatively: ATP + Xanthosine 5'-phosphate + L-Glutamine + H2O <=> AMP + Diphosphate + GMP + L-Glutamate (R01231, EC 6.3.5.2). Catalysed by GMP synthase (glutamine-hydrolysing): guaA.
(3) GMP <=> GDP. ATP + GMP <=> ADP + GDP (R00332, EC 2.7.4.8). Catalysed by guanylate kinase: gmk (D0436_02755).
(4) GDP <=> GTP. ATP + GDP <=> ADP + GTP (R00330, EC 2.7.4.6). Catalysed by nucleoside-diphosphate kinase: ndk (D0436_12025).

[Reaction sequence 3]
(1) IMP => N6-(1,2-Dicarboxyethyl)-AMP. GTP + IMP + L-Aspartate <=> GDP + Orthophosphate + N6-(1,2-Dicarboxyethyl)-AMP (R01135, EC 6.3.4.4). Catalysed by adenylosuccinate synthase: D0436_04890, D0436_16455.
(2) N6-(1,2-Dicarboxyethyl)-AMP => AMP. N6-(1,2-Dicarboxyethyl)-AMP <=> Fumarate + AMP (R01083, EC 4.3.2.2). Catalysed by adenylosuccinate lyase: purB.
(3) AMP <=> ADP. ATP + AMP <=> 2 ADP (R00127, EC 2.7.4.3). Catalysed by adenylate kinase: adk (D0436_12970).
(4) ADP <=> ATP. ATP + NDP <=> ADP + Nucleoside triphosphate (R00331, EC 2.7.4.6). Catalysed by nucleoside-diphosphate kinase: ndk.

[Reaction sequence 4]
(1) ADP => dADP. dADP + Thioredoxin disulfide + H2O <=> Thioredoxin + ADP (R02017, EC 1.17.4.1). Catalysed by ribonucleoside-diphosphate reductase alpha chain: nrdA (D0436_10130); ribonucleoside-diphosphate reductase beta chain: nrdB (D0436_10125).
(2) dADP <=> dATP. ATP + dADP <=> ADP + dATP (R01137, EC 2.7.4.6). Catalysed by nucleoside-diphosphate kinase: ndk.
(3) New starting compound: GDP => dGDP. dGDP + Thioredoxin disulfide + H2O <=> GDP + Thioredoxin (R02019, EC 1.17.4.1). Catalysed by ribonucleoside-diphosphate reductase alpha chain: nrdA; ribonucleoside-diphosphate reductase beta chain: nrdB.
(4) dGDP <=> dGTP. ATP + dGDP <=> ADP + dGTP (R01857, EC 2.7.4.6). Catalysed by nucleoside-diphosphate kinase: ndk.
(5) New starting compound: CDP => dCDP. dCDP + Thioredoxin disulfide + H2O <=> Thioredoxin + CDP (R02024, EC 1.17.4.1). Catalysed by ribonucleoside-diphosphate reductase alpha chain: nrdA; ribonucleoside-diphosphate reductase beta chain: nrdB.
(6) dCDP => dCTP. ATP + dCDP <=> ADP + dCTP (R02326, EC 2.7.4.6). Catalysed by nucleoside-diphosphate kinase: ndk.
(7) New starting compound: UDP => dUDP. dUDP + Thioredoxin disulfide + H2O <=> Thioredoxin + UDP (R02018, EC 1.17.4.1). Catalysed by ribonucleoside-diphosphate reductase alpha chain: nrdA; ribonucleoside-diphosphate reductase beta chain: nrdB.
(8) dUDP => dUTP. ATP + dUDP <=> ADP + dUTP (R02331, EC 2.7.4.6). Catalysed by nucleoside-diphosphate kinase: ndk.

[Reaction sequence 5 (genes listed for only part of it)]
(1) AMP => IMP. Reaction R00181. No gene is listed for this step.
(2) IMP => Inosine. IMP + H2O <=> Inosine + Orthophosphate (R01126, EC 3.1.3.5, 3.1.3.-). Catalysed by 5'-nucleotidase: D0436_07305; 5'-nucleotidase: D0436_13590; 5'/3'-nucleotidase: surE (D0436_16625); 5'-nucleotidase / UDP-sugar diphosphatase: ushA (D0436_13045); GMP/IMP 5'-nucleotidase: yrfG (D0436_01115).
(3) From the substrate of step 1: AMP => Adenosine. AMP + H2O <=> Adenosine + Orthophosphate (R00183, EC 3.1.3.5). Catalysed by 5'-nucleotidase: D0436_07305; 5'-nucleotidase: D0436_13590; 5'/3'-nucleotidase: surE; 5'-nucleotidase / UDP-sugar diphosphatase: ushA.
(4) Adenosine => Inosine. Adenosine + H2O <=> Inosine + Ammonia (R01560, EC 3.5.4.4). Catalysed by adenosine deaminase: add (D0436_21685); purine-nucleoside/S-methyl-5'-thioadenosine phosphorylase / adenosine deaminase: pgeF (D0436_17220).
(5) Inosine <=> Hypoxanthine. Inosine + Orthophosphate <=> Hypoxanthine + alpha-D-Ribose 1-phosphate (R01863, EC 2.4.2.1). Catalysed by purine-nucleoside phosphorylase: deoD (D0436_06745), deoD (D0436_13360); purine-nucleoside/S-methyl-5'-thioadenosine phosphorylase / adenosine deaminase: pgeF; purine/pyrimidine-nucleoside phosphorylase: D0436_02330.
(6) Hypoxanthine => Xanthine. Reaction R01768 or R01769. No gene is listed for this step.
(7) Xanthine => Urate. Reaction R02103 or R02107. No gene is listed for this step.

[Reaction sequence 6 (genes listed for only part of it)]
(1) GMP => Guanosine. GMP + H2O <=> Guanosine + Orthophosphate (R01227, EC 3.1.3.5, 3.1.3.-). Catalysed by 5'-nucleotidase: D0436_07305; 5'-nucleotidase: D0436_13590; 5'/3'-nucleotidase: surE; 5'-nucleotidase / UDP-sugar diphosphatase: ushA; GMP/IMP 5'-nucleotidase: yrfG.
(2) Guanosine <=> Guanine. Guanosine + Orthophosphate <=> Guanine + alpha-D-Ribose 1-phosphate (R02147, EC 2.4.2.1). Catalysed by purine-nucleoside phosphorylase: deoD; purine-nucleoside/S-methyl-5'-thioadenosine phosphorylase / adenosine deaminase: pgeF; purine/pyrimidine-nucleoside phosphorylase: D0436_02330.
(3) Guanine => Xanthine. Reaction R01676. No gene is listed for this step.
(4) Xanthine => Urate. Reaction R02103 or R02107. No gene is listed for this step.

[Further reactions]
* D-Ribose 5-phosphate => 5-Phospho-alpha-D-ribose 1-diphosphate. ATP + D-Ribose 5-phosphate <=> AMP + 5-Phospho-alpha-D-ribose 1-diphosphate (R01049, EC 2.7.6.1). Catalysed by ribose-phosphate pyrophosphokinase: D0436_05275, prs (D0436_13125).
* 1-(5'-Phosphoribosyl)-5-amino-4-imidazolecarboxamide <=> 5-Amino-4-imidazolecarboxyamide. 1-(5'-Phosphoribosyl)-5-amino-4-imidazolecarboxamide + Diphosphate <=> 5-Amino-4-imidazolecarboxyamide + 5-Phospho-alpha-D-ribose 1-diphosphate (R04378, EC 2.4.2.7). Catalysed by adenine phosphoribosyltransferase: apt (D0436_13000).
* AMP => Adenine. AMP + H2O <=> Adenine + D-Ribose 5-phosphate (R00182, EC 3.2.2.4). Catalysed by pyrimidine/purine-5'-nucleotide nucleosidase: ppnN (D0436_15335).
* Hypoxanthine => IMP. IMP + Diphosphate <=> Hypoxanthine + 5-Phospho-alpha-D-ribose 1-diphosphate (R01132, EC 2.4.2.8). Catalysed by hypoxanthine phosphoribosyltransferase: hpt (D0436_05440).
* Adenine <=> Deoxyadenosine. Deoxyadenosine + Orthophosphate <=> Adenine + 2-Deoxy-D-ribose 1-phosphate (R02557, EC 2.4.2.1). Catalysed by purine-nucleoside phosphorylase: deoD.
* dAMP <=> dADP. ATP + dAMP <=> ADP + dADP (R01547, EC 2.7.4.3). Catalysed by adenylate kinase: adk.
* dAMP <=> Deoxyadenosine. dAMP + H2O <=> Deoxyadenosine + Orthophosphate (R02088, EC 3.1.3.5, 3.1.3.89). Catalysed by 5'-nucleotidase: D0436_07305; 5'-nucleotidase: D0436_13590; 5'/3'-nucleotidase: surE; 5'-deoxynucleotidase: yfbR (D0436_09780); 5'-nucleotidase / UDP-sugar diphosphatase: ushA.
* Deoxyadenosine => Deoxyinosine. Deoxyadenosine + H2O <=> Deoxyinosine + Ammonia (R02556, EC 3.5.4.4). Catalysed by adenosine deaminase: add.
* Deoxyinosine <=> Hypoxanthine. Deoxyinosine + Orthophosphate <=> Hypoxanthine + 2-Deoxy-D-ribose 1-phosphate (R02748, EC 2.4.2.1). Catalysed by purine-nucleoside phosphorylase: deoD.
* AMP <=> Adenine. AMP + Diphosphate <=> Adenine + 5-Phospho-alpha-D-ribose 1-diphosphate (R00190, EC 2.4.2.7). Catalysed by adenine phosphoribosyltransferase: apt.
* Inosine <=> IMP. ATP + Inosine <=> ADP + IMP (R01131, EC 2.7.1.73). Catalysed by inosine kinase: D0436_12960.
* Adenosine <=> Adenine. Adenosine + Orthophosphate <=> Adenine + alpha-D-Ribose 1-phosphate (R01561, EC 2.4.2.1). Catalysed by purine-nucleoside phosphorylase: deoD; purine-nucleoside/S-methyl-5'-thioadenosine phosphorylase / adenosine deaminase: pgeF; purine/pyrimidine-nucleoside phosphorylase: D0436_02330.
* Xanthine => Xanthosine 5'-phosphate. Xanthosine 5'-phosphate + Diphosphate <=> Xanthine + 5-Phospho-alpha-D-ribose 1-diphosphate (R02142, EC 2.4.2.8). Catalysed by hypoxanthine phosphoribosyltransferase: hpt.
* Xanthosine 5'-phosphate => Xanthosine. Xanthosine 5'-phosphate + H2O <=> Xanthosine + Orthophosphate (R02719, EC 3.1.3.5). Catalysed by 5'-nucleotidase: D0436_07305; 5'-nucleotidase: D0436_13590; 5'/3'-nucleotidase: surE; 5'-nucleotidase / UDP-sugar diphosphatase: ushA.
* Xanthosine <=> Xanthine. Xanthosine + Orthophosphate <=> Xanthine + alpha-D-Ribose 1-phosphate (R02297, EC 2.4.2.1). Catalysed by purine-nucleoside phosphorylase: deoD; purine/pyrimidine-nucleoside phosphorylase: D0436_02330.
* P1,P4-Bis(5'-adenosyl)tetraphosphate => ADP. P1,P4-Bis(5'-adenosyl)tetraphosphate + H2O <=> 2 ADP (R00125, EC 3.6.1.41). Catalysed by bis(5'-nucleosyl)-tetraphosphatase (symmetrical): D0436_17445.
* ATP => AMP. ATP + H2O <=> AMP + Diphosphate (R00087, EC 3.6.1.9). Catalysed by nucleoside triphosphate diphosphatase: mazG (D0436_16660).
* ATP => 3',5'-Cyclic AMP. ATP <=> 3',5'-Cyclic AMP + Diphosphate (R00089, EC 4.6.1.1). Catalysed by adenylate cyclase: D0436_16135; adenylate cyclase, class 1: D0436_20450; adenylate cyclase, class 2: cyaB (D0436_05540).
* 3',5'-Cyclic AMP => AMP. 3',5'-Cyclic AMP + H2O <=> AMP (R00191, EC 3.1.4.53). Catalysed by 3',5'-cyclic-AMP phosphodiesterase: cpdA (D0436_05060).
* ATP => dATP. ATP + Formate <=> dATP + CO2 + H2O (R11634, EC 1.1.98.6). Catalysed by ribonucleoside-triphosphate reductase (formate): nrdD (D0436_11905), nrdD (D0436_13875).
* GMP <=> Guanosine. ATP + Guanosine <=> ADP + GMP (R01228, EC 2.7.1.73). Catalysed by inosine kinase: D0436_12960.
* Guanine => GMP. GMP + Diphosphate <=> Guanine + 5-Phospho-alpha-D-ribose 1-diphosphate (R01229, EC 2.4.2.8). Catalysed by hypoxanthine phosphoribosyltransferase: hpt.
* dGTP => dGMP. dGTP + H2O <=> dGMP + Diphosphate (R01855, EC 3.6.1.-). Catalysed by XTP/dITP diphosphohydrolase: rdgB (D0436_07130).
* dGMP <=> Deoxyguanosine. dGMP + H2O <=> Deoxyguanosine + Orthophosphate (R01968, EC 3.1.3.5, 3.1.3.89). Catalysed by 5'-nucleotidase: D0436_07305; 5'-nucleotidase: D0436_13590; 5'/3'-nucleotidase: surE; 5'-deoxynucleotidase: yfbR; 5'-nucleotidase / UDP-sugar diphosphatase: ushA.
* dGMP <=> dGDP. ATP + dGMP <=> ADP + dGDP (R02090, EC 2.7.4.8). Catalysed by guanylate kinase: gmk.
* N6-Succino-2-amino-2'-deoxyadenylate => dZMP. N6-Succino-2-amino-2'-deoxyadenylate <=> dZMP + Fumarate (R12851, EC 4.3.2.2). Catalysed by adenylosuccinate lyase: purB.
* dZMP => dZDP. dZMP + ATP <=> dZDP + ADP (R12852, EC 2.7.4.8). Catalysed by guanylate kinase: gmk.
* dZDP => dZTP. dZDP + ATP <=> dZTP + ADP (R12853, EC 2.7.4.6). Catalysed by nucleoside-diphosphate kinase: ndk.
* Deoxyguanosine <=> Guanine. Deoxyguanosine + Orthophosphate <=> Guanine + 2-Deoxy-D-ribose 1-phosphate (R01969, EC 2.4.2.1). Catalysed by purine-nucleoside phosphorylase: deoD.
* dGTP => Deoxyguanosine. dGTP + H2O <=> Deoxyguanosine + Triphosphate (R01856, EC 3.1.5.1). Catalysed by dGTPase: D0436_09775.
* GTP => GMP. GTP + H2O <=> GMP + Diphosphate (R00426, EC 3.6.1.9). Catalysed by nucleoside triphosphate diphosphatase: mazG.
* GTP => Guanosine 3'-diphosphate 5'-triphosphate. ATP + GTP <=> AMP + Guanosine 3'-diphosphate 5'-triphosphate (R00429, EC 2.7.6.5). Catalysed by GTP pyrophosphokinase: relA (D0436_16690); GTP diphosphokinase / guanosine-3',5'-bis(diphosphate) 3'-diphosphatase: spoT (D0436_02745).
* Guanosine 3'-diphosphate 5'-triphosphate <=> Guanosine 3',5'-bis(diphosphate). Guanosine 3'-diphosphate 5'-triphosphate + H2O <=> Guanosine 3',5'-bis(diphosphate) + Orthophosphate (R03409, EC 3.6.1.11, 3.6.1.40). Catalysed by exopolyphosphatase / guanosine-5'-triphosphate,3'-diphosphate pyrophosphatase: D0436_02910, ppx (D0436_12850).
* Guanosine 3',5'-bis(diphosphate) <=> GDP. Guanosine 3',5'-bis(diphosphate) + H2O <=> GDP + Diphosphate (R00336, EC 3.1.7.2). Catalysed by GTP diphosphokinase / guanosine-3',5'-bis(diphosphate) 3'-diphosphatase: spoT.
* GTP => 3',5'-Cyclic GMP. GTP <=> 3',5'-Cyclic GMP + Diphosphate (R00434, EC 4.6.1.1). Catalysed by adenylate cyclase: D0436_16135; adenylate cyclase, class 1: D0436_20450; adenylate cyclase, class 2: cyaB.
* GTP => dGTP. GTP + Formate <=> dGTP + CO2 + H2O (R11633, EC 1.1.98.6). Catalysed by ribonucleoside-triphosphate reductase (formate): nrdD.
* ITP => IDP. ITP + H2O <=> IDP + Orthophosphate (R00719, EC 3.6.1.73). Catalysed by inosine/xanthosine triphosphatase: yjjX (D0436_18260).
* IDP <=> ITP. ATP + IDP <=> ADP + ITP (R00722, EC 2.7.4.6). Catalysed by nucleoside-diphosphate kinase: ndk.
* ITP => IMP. ITP + H2O <=> IMP + Diphosphate (R00720, EC 3.6.1.66). Catalysed by XTP/dITP diphosphohydrolase: rdgB; nucleoside triphosphate diphosphatase: mazG.
* ADP-ribose => D-Ribose 5-phosphate. ADP-ribose + H2O <=> AMP + D-Ribose 5-phosphate (R01054, EC 3.6.1.13, 3.6.1.-). Catalysed by ADP-ribose diphosphatase: nudF (D0436_05050); ADP compounds hydrolase: nudE (D0436_01150).
* alpha-D-Ribose 1-phosphate <=> D-Ribose 5-phosphate (R01057, EC 5.4.2.2, 5.4.2.7). Catalysed by phosphoglucomutase: pgm (D0436_10660); phosphopentomutase: D0436_06740.
* XTP => Xanthosine 5'-phosphate. XTP + H2O <=> Xanthosine 5'-phosphate + Diphosphate (R02720, EC 3.6.1.66). Catalysed by XTP/dITP diphosphohydrolase: rdgB.
* dIDP <=> dITP. ATP + dIDP <=> ADP + dITP (R03530, EC 2.7.4.6). Catalysed by nucleoside-diphosphate kinase: ndk.
* dITP => 2'-Deoxyinosine 5'-phosphate. dITP + H2O <=> 2'-Deoxyinosine 5'-phosphate + Diphosphate (R03531, EC 3.6.1.66). Catalysed by XTP/dITP diphosphohydrolase: rdgB.
* 2',3'-Cyclic AMP => 3'-AMP. 2',3'-Cyclic AMP + H2O <=> 3'-AMP (R03537, EC 3.1.4.16). Catalysed by 2',3'-cyclic-nucleotide 2'-phosphodiesterase / 3'-nucleotidase: D0436_17190.
* 3'-AMP => Adenosine. 3'-AMP + H2O <=> Adenosine + Orthophosphate (R01562, EC 3.1.3.6). Catalysed by 2',3'-cyclic-nucleotide 2'-phosphodiesterase / 3'-nucleotidase: D0436_17190; 5'/3'-nucleotidase: surE.
* 2',3'-Cyclic GMP => Guanosine 3'-phosphate. 2',3'-Cyclic GMP + H2O <=> Guanosine 3'-phosphate (R05135, EC 3.1.4.16). Catalysed by 2',3'-cyclic-nucleotide 2'-phosphodiesterase / 3'-nucleotidase: D0436_17190.
* Guanosine 3'-phosphate => Guanosine. Guanosine 3'-phosphate + H2O <=> Guanosine + Orthophosphate (R02148, EC 3.1.3.6). Catalysed by 2',3'-cyclic-nucleotide 2'-phosphodiesterase / 3'-nucleotidase: D0436_17190; 5'/3'-nucleotidase: surE.
* Sulfate => Adenylyl sulfate. ATP + Sulfate <=> Diphosphate + Adenylyl sulfate (R00529, EC 2.7.7.4). Catalysed by sulfate adenylyltransferase subunit 1: cysN (D0436_05790); sulfate adenylyltransferase subunit 2: cysD (D0436_05785).
* Adenylyl sulfate => 3'-Phosphoadenylyl sulfate. ATP + Adenylyl sulfate <=> ADP + 3'-Phosphoadenylyl sulfate (R00509, EC 2.7.1.25). Catalysed by adenylylsulfate kinase: cysC (D0436_05800).

Name of this pathway: Purine metabolism - Shewanella decolorationis
KEGG pathway sdeo00230
Class: Metabolism > Nucleotide metabolism

[Modules complete in this genome]
* De novo purine biosynthesis, PRPP + glutamine => IMP (M00048)
* Adenine ribonucleotide biosynthesis, IMP => ADP,ATP (M00049)
* Guanine ribonucleotide biosynthesis, IMP => GDP,GTP (M00050)
* Deoxyribonucleotide biosynthesis, ADP/GDP/CDP/UDP => dATP/dGTP/dCTP/dUTP (M00053)
* PRPP biosynthesis, ribose-5P => PRPP (M00005)
